Pathway: Autoimmune thyroid disease - Rhinolophus ferrumequinum (greater horseshoe bat)
KEGG pathway rfq05320
Organism: Rhinolophus ferrumequinum (greater horseshoe bat) (Eukaryotes > Animals > Mammals > Chiroptera)
Genes are placed on KEGG's reference pathway by orthology. The organism may not use every step.
Class: Human Diseases > Immune disease

## Interactions and regulation (reference wiring, genes placed by orthology)
Key: -> activation, -| inhibition, => induced expression, =| repressed expression, --- binding, -+- dissociation, ..> indirect effect, -/- lost interaction, ... state change.
CD80/CD86 -> CD28
117015119 [MHC2] group (117015119 [MHC2], 117015356 [MHC2], 117016873 [MHC2], 117016880 [MHC2], 117016884 [MHC2], 117020172 [MHC2], 117020208 [MHC2], 117020364 [MHC2], 117020754 [MHC2], 117020887 [MHC2], 117020899 [MHC2]) -> 117017992 [TRBV]
FASLG -> FAS
117015736 [MHC1] group (117015736 [MHC1], 117016891 [MHC1], 117017037 [MHC1], 117017804 [MHC1], 117018545 [MHC1], 117018863 [MHC1], 117019974 [MHC1], 117020241 [MHC1], 117020242 [MHC1], 117020243 [MHC1], 117020244 [MHC1], 117020250 [MHC1], 117020264 [MHC1], 117020383 [MHC1]) -> 117017992 [TRBV]
CD40LG -> CD40
117024085 [IGH] -> TSHR
CD86 -> CD28
117024085 [IGH] -| TSHR

## Genes
TPO (117032670): thyroid peroxidase [K00431; EC 1.11.1.8]
117022812: granzyme B-like [K01353; EC 3.4.21.79]
117022813: mast cell protease 1A-like [K01353; EC 3.4.21.79]
CD40 (117015694): tumor necrosis factor receptor superfamily member 5 [K03160]
CD40LG (117031705): CD40 ligand isoform X1 [K03161]
TSHR (117022834): thyrotropin receptor [K04249]
FASLG (117014309): tumor necrosis factor ligand superfamily member 6 [K04389]
FAS (117035725): tumor necrosis factor receptor superfamily member 6 isoform X1 [K04390]
TSHB (117014998): thyrotropin subunit beta [K05251]
CD80 (117038730): LOW QUALITY PROTEIN: T-lymphocyte activation antigen CD80 [K05412]
CD86 (117035518): T-lymphocyte activation antigen CD86 isoform X1 [K05413]
117032089: interferon alpha-4-like [K05414]
117032090: interferon alpha-4-like [K05414]
IL5 (117017056): LOW QUALITY PROTEIN: interleukin-5 [K05428]
IL2 (117038186): interleukin-2 [K05429]
IL4 (117017057): interleukin-4 [K05430]
IL10 (117014904): interleukin-10 [K05443]
CD28 (117026063): T-cell-specific surface glycoprotein CD28 [K06470]
CTLA4 (117025979): cytotoxic T-lymphocyte protein 4 [K06538]
117038424: cytotoxic T-lymphocyte protein 4-like [K06538]
117015736: class I histocompatibility antigen, Gogo-B*0101 alpha chain-like [K06751]
117016891: H-2 class I histocompatibility antigen, Q8 alpha chain-like isoform X1 [K06751]
117017037: BOLA class I histocompatibility antigen, alpha chain BL3-7-like [K06751]
117017804: patr class I histocompatibility antigen, A-126 alpha chain-like [K06751]
117018545: popy Class I histocompatibility antigen, A-1 alpha chain-like [K06751]
117018863: patr class I histocompatibility antigen, A-126 alpha chain-like isoform X1 [K06751]
117019974: popy Class I histocompatibility antigen, A-1 alpha chain-like isoform X1 [K06751]
117020241: patr class I histocompatibility antigen, A-126 alpha chain-like [K06751]
117020242: class I histocompatibility antigen, Gogo-B*0102 alpha chain-like isoform X1 [K06751]
117020243: class I histocompatibility antigen, Gogo-B*0102 alpha chain-like isoform X1 [K06751]
117020244: class I histocompatibility antigen, Gogo-B*0103 alpha chain-like isoform X1 [K06751]
117020250: class I histocompatibility antigen, Gogo-B*0101 alpha chain-like [K06751]
117020264: HLA class I histocompatibility antigen, A alpha chain-like [K06751]
117020383: patr class I histocompatibility antigen, A-126 alpha chain-like isoform X1 [K06751]
117015119: HLA class II histocompatibility antigen, DO alpha chain [K06752]
117015356: HLA class II histocompatibility antigen, DP beta 1 chain-like [K06752]
117016873: HLA class II histocompatibility antigen, DQ beta 1 chain-like [K06752]
117016880: HLA class II histocompatibility antigen, DQ beta 1 chain-like [K06752]
117016884: HLA class II histocompatibility antigen, DQ alpha 2 chain-like [K06752]
117020172: DLA class II histocompatibility antigen, DR-1 beta chain-like isoform X1 [K06752]
117020208: DLA class II histocompatibility antigen, DR-1 beta chain-like [K06752]
117020364: HLA class II histocompatibility antigen, DP alpha 1 chain [K06752]
117020754: HLA class II histocompatibility antigen, DR alpha chain [K06752]
117020887: HLA class II histocompatibility antigen, DO beta chain isoform X1 [K06752]
117020899: HLA class II histocompatibility antigen, DQ alpha 2 chain-like [K06752]
117024085: immunoglobulin heavy chain [K06856]
PRF1 (117035789): perforin-1 isoform X1 [K07818]
CGA (117020427): glycoprotein hormones alpha chain [K08522]
117017992: T-cell receptor beta chain V region [K10785]
TG (117033899): thyroglobulin [K10809]
